MapMan bin: RNA processing > RNA modification > methylthiolation
Species: Marchantia polymorpha
Database: MapMan bin assignment (PLAZA 5.0)
Identifier: 16.5.6
Parent bin: RNA processing > RNA modification
Child terms with annotated genes: RNA processing > RNA modification > methylthiolation > tRNA methylthiotransferase (1)

RNA processing > RNA modification > methylthiolation > tRNA methylthiotransferase (1):
Mapoly0002s0019
